Carbohydrate-active enzymes of one genome, by CAZy family (locus or protein name [GenBank protein]).
Glycoside Hydrolases (GH) in 99 proteins; GlycosylTransferases (GT) in 50 proteins; Polysaccharide Lyases (PL) in 6 proteins; Carbohydrate Esterases (CE) in 9 proteins; Carbohydrate-Binding Modules (CBM) in 17 proteins

GH1
  DFG54_19735 [QCX72683.1]
GH2
  DFG54_06195 [QCX70410.1]
  DFG54_05050 [QCX70221.1]
  DFG54_15520 [QCX71971.1]
  DFG54_22075 [QCX73684.1]
GH3
  DFG54_15385 [QCX73546.1]
  DFG54_16430 [QCX72123.1]
  DFG54_15550 (fragment) [QCX71976.1]
  DFG54_14730 [QCX71832.1]
  DFG54_20355 [QCX72784.1]
  DFG54_06190 [QCX73359.1]
  DFG54_22015 [QCX73053.1]
  DFG54_12730 [QCX73493.1]
GH5
  DFG54_12715 [QCX71498.1]
  DFG54_22915 [QCX73199.1]
  DFG54_22920 [QCX73200.1]
  DFG54_22925 [QCX73201.1]
GH5+CBM2
  DFG54_03165 [QCX69907.1]
GH5+CBM63
  DFG54_03075 [QCX69892.1]
GH6
  DFG54_05060 [QCX70223.1]
  DFG54_03080 [QCX69893.1]
GH9
  DFG54_08825 [QCX73419.1]
GH10
  DFG54_22070 [QCX73062.1]
  DFG54_22085 [QCX73064.1]
GH12
  DFG54_03925 [QCX70030.1]
  DFG54_03930 [QCX70031.1]
GH13
  DFG54_00490 (TreS) [QCX69464.1]
  DFG54_08370 [QCX70777.1]
  DFG54_00485 [QCX69463.1]
  DFG54_08405 [QCX73405.1]
  DFG54_02015 (TreY) [QCX69711.1]
  DFG54_18240 [QCX72428.1]
  DFG54_04025 [QCX70046.1]
GH15
  DFG54_21405 [QCX72952.1]
  DFG54_16490 [QCX72134.1]
  DFG54_05455 [QCX70286.1]
GH16
  DFG54_15870 [QCX72031.1]
GH18
  DFG54_06205 [QCX70411.1]
GH23
  DFG54_03785 [QCX70007.1]
  DFG54_09165 [QCX70901.1]
GH23+CBM50
  DFG54_16980 [QCX72215.1]
  DFG54_07945 [QCX73398.1]
GH28
  DFG54_03520 [QCX69961.1]
  DFG54_09465 [QCX70957.1]
GH29
  DFG54_15545 [QCX71975.1]
  DFG54_06210 [QCX70412.1]
GH30
  DFG54_16495 [QCX72135.1]
  DFG54_17635 [QCX72320.1]
GH31
  DFG54_12830 [QCX71518.1]
GH33
  DFG54_06095 [QCX70394.1]
GH35
  DFG54_12840 [QCX73495.1]
  DFG54_06175 [QCX70407.1]
  DFG54_08730 [QCX70833.1]
GH37
  DFG54_03115 (TreA) [QCX69898.1]
GH39
  DFG54_21310 [QCX72935.1]
GH43
  DFG54_22105 [QCX73067.1]
  DFG54_08760 [QCX73417.1]
GH43+CBM91
  DFG54_21785 [QCX73014.1]
  DFG54_00575 [QCX69476.1]
  DFG54_15925 [QCX72039.1]
  DFG54_22010 [QCX73052.1]
GH51
  DFG54_15855 [QCX73558.1]
GH53
  DFG54_02890 [QCX69861.1]
  DFG54_15515 [QCX71970.1]
GH67
  DFG54_21995 [QCX73050.1]
GH73
  DFG54_11615 (FlgJ) [QCX71305.1]
GH74
  DFG54_12850 [QCX71520.1]
GH77
  DFG54_02010 [QCX69710.1]
GH84
  DFG54_11185 [QCX71231.1]
GH92
  DFG54_06180 [QCX70408.1]
  DFG54_22645 [QCX73154.1]
  DFG54_04110 [QCX70063.1]
  DFG54_16475 [QCX72131.1]
GH94
  DFG54_21855 [QCX73026.1]
GH95
  DFG54_12825 [QCX71517.1]
GH97
  DFG54_05045 [QCX70220.1]
  DFG54_08390 [QCX70780.1]
GH103
  DFG54_22290 [QCX73094.1]
  DFG54_03525 (MltB) [QCX69962.1]
GH113
  DFG54_18605 [QCX72486.1]
GH121
  DFG54_08755 [QCX73416.1]
GH125
  DFG54_06185 [QCX70409.1]
GH144
  DFG54_09785 [QCX71011.1]
GH146
  DFG54_08780 [QCX70839.1]
GH158
  DFG54_18290 [QCX72434.1]
GH186
  DFG54_22220 [QCX73088.1]
GHnc
  DFG54_10540 [QCX71134.1]
  DFG54_08340 [QCX70772.1]
  DFG54_19160 [QCX72587.1]
  DFG54_15600 [QCX71984.1]
  DFG54_16780 (MltG) [QCX72183.1]
  DFG54_03530 [QCX69963.1]
GT1
  DFG54_20720 [QCX72838.1]
  DFG54_08555 [QCX70807.1]
GT2
  DFG54_06335 [QCX73361.1]
  DFG54_03200 [QCX69913.1]
  DFG54_08545 [QCX73408.1]
  DFG54_18945 [QCX72548.1]
  DFG54_19585 [QCX72658.1]
  DFG54_20655 [QCX72827.1]
  DFG54_18615 [QCX72488.1]
  DFG54_19980 [QCX72720.1]
  DFG54_16845 (fragment) [QCX73581.1]
  DFG54_21435 [QCX72958.1]
  DFG54_13255 [QCX71589.1]
  DFG54_16840 (fragment) [QCX72193.1]
  DFG54_18625 [QCX72490.1]
  DFG54_05970 [QCX73355.1]
GT2+GT2
  DFG54_11695 [QCX71320.1]
GT4
  DFG54_19020 [QCX72560.1]
  DFG54_13225 [QCX71583.1]
  DFG54_04120 [QCX70065.1]
  DFG54_19725 [QCX72681.1]
  DFG54_13220 [QCX71582.1]
  DFG54_08490 [QCX70797.1]
  DFG54_17105 [QCX72230.1]
  DFG54_19000 [QCX72557.1]
GT5
  DFG54_01995 [QCX73279.1]
GT9
  DFG54_16940 [QCX72209.1]
GT19
  DFG54_14950 [QCX71868.1]
GT20
  DFG54_05450 (OtsA) [QCX70285.1]
GT25
  DFG54_00840 [QCX69520.1]
GT26
  DFG54_08515 [QCX70802.1]
GT28
  DFG54_18365 (MurG) [QCX72448.1]
GT30
  DFG54_04135 [QCX70068.1]
GT32
  DFG54_08850 [QCX70850.1]
GT41
  DFG54_17585 [QCX72311.1]
GT51
  DFG54_06330 [QCX70436.1]
  DFG54_16665 (PbpC) [QCX72167.1]
  DFG54_05975 (MrcB) [QCX70373.1]
  DFG54_04690 [QCX70159.1]
GT70
  DFG54_08505 [QCX70800.1]
GT84+GH189+GH94
  DFG54_11030 [QCX71209.1]
GT94
  DFG54_08495 [QCX70798.1]
GT119
  DFG54_18370 (FtsW) [QCX72449.1]
  DFG54_03465 [QCX69953.1]
GT121
  DFG54_19985 [QCX72721.1]
  DFG54_04125 [QCX70066.1]
GT138
  DFG54_10320 [QCX73446.1]
GTnc
  DFG54_13410 [QCX71615.1]
  DFG54_18650 [QCX72494.1]
  DFG54_03855 [QCX70019.1]
PL1
  DFG54_18790 (fragment) [QCX72520.1]
  DFG54_18795 [QCX72521.1]
  DFG54_06605 [QCX70479.1]
  DFG54_18800 [QCX72522.1]
PL3
  DFG54_15710 [QCX73554.1]
PL10
  DFG54_00400 (PelA) [QCX69452.1]
CE4
  DFG54_01275 (PuuE) [QCX69597.1]
CE8
  DFG54_09470 [QCX70958.1]
  DFG54_00395 [QCX69451.1]
CE9
  DFG54_03765 (NagA) [QCX70004.1]
CE11
  DFG54_18335 [QCX72442.1]
CE12
  DFG54_00540 [QCX69471.1]
  DFG54_00600 [QCX69480.1]
CE20
  DFG54_22000 [QCX73051.1]
  DFG54_12845 [QCX71519.1]
CBM32
  DFG54_09805 [QCX71015.1]
CBM48+GH13
  DFG54_02005 (TreZ) [QCX69709.1]
  DFG54_05295 (GlgX) [QCX70259.1]
  DFG54_02025 (GlgX) [QCX69713.1]
  DFG54_02000 [QCX69708.1]
  DFG54_00495 [QCX69465.1]
CBM50
  DFG54_20190 [QCX72756.1]
  DFG54_20010 [QCX72726.1]
  DFG54_13065 [QCX71557.1]

This is Xanthomonas campestris pv. campestris Xcc8004_Xcc2.